Phosphatidylglycerol biosynthesis in Litoreibacter halocynthiae

Class: Phospholipid metabolism. Proteins placed by automatic annotation (unreviewed entries).

Sub-pathway: phosphatidylglycerol from CDP-diacylglycerol
Step 2 of 2: phosphatidylglycerophosphatase (EC 3.1.3.27). Genes: BDE40_1090 (A0A4R7LSJ1)
  a 1,2-diacyl-sn-glycero-3-phospho-(1'-sn-glycero-3'-phosphate) + H2O = a 1,2-diacyl-sn-glycero-3-phospho-(1'-sn-glycerol) + phosphate [RHEA:33751]
